Organism: Zea mays
Source: MapMan bin assignment (MapMan store resource 537)

Endomembrane system (34):
LOC100282629, LOC100283950, Zm00001d018722, LOC100285983, Zm00001d009114, LOC100282893, LOC100284858, LOC100283316, LOC103638020, LOC100384029, LOC100274280, Zm00001d013600, LOC100280989, LOC100217073, LOC100272410, LOC100272510, LOC100191345, LOC100501623, LOC100282700, Zm00001d043924, LOC100273903, LOC103645937, Zm00001d035734, LOC103654093, LOC100285753,
Zm00001d049771, LOC100217036, Zm00001d020624, LOC100272369, LOC103631541, LOC103654100, LOC103638378, Zm00001d004516, LOC100277447

Mitochondrion (20):
LOC103631723, LOC100280280, LOC100283246, LOC100283733, LOC100282484, LOC100279289, LOC103642711, LOC100857020, LOC103639488, LOC100384465, LOC103628870, LOC100273900, LOC100284247, LOC103651187, LOC100191520, LOC103655587, LOC100272939, LOC100381415, LOC100384686, LOC100384208

Plastid (18):
- LOC100274122 (Membrane metalloprotease ARASP chloroplastic)
- Zm00001d034165
- LOC100193065 (putative zinc metalloprotease EGY2 chloroplastic)
- LOC103638768 (Stromal processing peptidase chloroplastic)
- LOC100283156 (uncharacterized LOC100283156)
- Zm00001d021814
- Zm00001d024791
- LOC100284377 (uncharacterized LOC100284377)
- LOC103627890 (carboxyl-terminal-processing peptidase 2, chloroplastic)
- LOC100192539 (putative zinc metalloprotease EGY1 chloroplastic)
- LOC103626952 (chloroplast processing peptidase)
- LOC100276230 (uncharacterized LOC100276230)
- LOC100273277 (Thylakoidal processing peptidase 1 chloroplastic)
- LOC103629721 (stromal processing peptidase, chloroplastic)
- LOC103636140 (carboxyl-terminal-processing peptidase 1, chloroplastic)
- LOC100502377 (uncharacterized LOC100502377)
- LOC100278535 (uncharacterized LOC100278535)
- Zm00001d019900

MapMan bin: Protein modification > targeting peptide maturation
Identifier: 18.11
Parent bin: Protein modification
Child terms with annotated genes: Protein modification > targeting peptide maturation > endomembrane system (34); Protein modification > targeting peptide maturation > mitochondrion (20); Protein modification > targeting peptide maturation > plastid (18)
